# Protein modification > phosphorylation > CAMK protein kinase superfamily > SNF1-related protein kinase (SnRK2)

Organism: Oryza sativa ssp. japonica
Source: MapMan bin assignment (PLAZA 5.0)

Genes assigned to this bin (10):
LOC4349411 LOC4333435 LOC4343944 LOC4352660 LOC4334218 LOC4337502 LOC4329630 LOC4335877 LOC4324934 LOC4333017

Identifier: 18.4.5.2
Parent bin: Protein modification > phosphorylation > CAMK protein kinase superfamily
